Organism: Brassica rapa
Source: PlantRegMap
Method: promoter motif matches that lie in conserved elements or pass the FunTFBS conservation filter

Targets with a functional binding site (FunTFBS) (78):
LOC103829191 LOC103829480 LOC103829914 LOC103830217 LOC103830785 LOC103830928 LOC103831329 LOC103831482 LOC103831766 LOC103831978 LOC103831979 LOC103833085 LOC103833507 LOC103834300 LOC103834356 LOC103834677 LOC103835017 LOC103835099 LOC103837020 LOC103837509 LOC103837511 LOC103838632 LOC103838892 LOC103842269 LOC103842494
LOC103843098 LOC103843274 LOC103843275 LOC103844691 LOC103844896 LOC103845363 LOC103846105 LOC103846630 LOC103847186 LOC103847366 LOC103848261 LOC103848577 LOC103849750 LOC103850760 LOC103850761 LOC103850967 LOC103851224 LOC103851612 LOC103851793 LOC103852768 LOC103852977 LOC103853509 LOC103854192 LOC103854194 LOC103854322
LOC103854666 LOC103855100 LOC103855981 LOC103856383 LOC103856887 LOC103857165 LOC103857749 LOC103858290 LOC103858291 LOC103861893 LOC103862044 LOC103862099 LOC103862455 LOC103864360 LOC103864411 LOC103866105 LOC103867509 LOC103867633 LOC103868084 LOC103868731 LOC103869040 LOC103869599 LOC103870173 LOC103871050 LOC103871106
LOC103873318 LOC103874887 TRNAL-CAA

Targets with a motif in a conserved element (343):
LOC103832687, LOC103853792, LOC103831947, LOC103827757, LOC103872372, LOC103872718, LOC103839909, LOC103848506, LOC103829334, LOC103871929, LOC103859197, LOC103834245, LOC103834556, LOC103830492, LOC103860726, LOC103872122, LOC103831914, LOC103851137, LOC103865869, LOC103850220, LOC103860926, LOC103862468, LOC103831710, LOC103850344, LOC103838355,
LOC103869216, LOC103862876, LOC103867675, LOC103852219, LOC103855586, LOC103836088, LOC103833108, LOC103836133, LOC103874084, LOC103848924, LOC103853407, LOC103837281, LOC103871565, LOC103836599, LOC103836471, LOC103874627, LOC103868345, LOC103834500, LOC103846900, LOC103835057, LOC103853930, LOC103835740, LOC103863108, LOC103839286, LOC103846943,
LOC103843559, LOC103841721, LOC103850532, LOC103852896, LOC103868376, LOC103857779, LOC103875021, LOC103859307, LOC103868343, LOC103844131, LOC103864675, LOC103856725, LOC103875439, LOC103841893, LOC103866054, LOC103856545, LOC103853548, LOC103852220, LOC103846442, LOC103835804, LOC103837198, LOC103831556, LOC103843561, TRNAE-CUC, LOC103875076,
LOC103843988, LOC103841735, LOC103834060, LOC103838019, LOC103829448, LOC103865474, LOC103866890, LOC103863936, LOC103859291, LOC103850507, LOC103832270, LOC103844545, LOC103835304, LOC103858621, LOC103862975, LOC103874175, LOC103861991, LOC103856287, LOC103867134, LOC103833697, LOC103841726, LOC103858933, LOC103855354, LOC103840684, LOC103858881,
LOC103857821, LOC103842724, LOC103871934, LOC103859348, LOC103870012, LOC103851297, LOC103828344, LOC103869510, LOC103838500, LOC103866952, LOC103838086, LOC103840840, LOC103846657, LOC103829906, LOC103852534, LOC103850018, LOC103854729, LOC103835661, LOC103852546, LOC103848020, LOC103855014, LOC103868491, LOC103865529, LOC103828959, LOC103862408,
LOC103837558, LOC103855151, LOC103866170, LOC103846556, LOC103836029, LOC103835605, LOC103867815, LOC103861634, LOC103870907, LOC103865254, LOC103857387, LOC103845749, TRNAK-CUU, LOC103828839, LOC103846364, LOC103858647, LOC103835013, LOC103869035, LOC103859390, LOC103836470, LOC103830838, LOC103841913, LOC103846420, LOC103870071, LOC103847241,
LOC103873429, LOC103873779, LOC103843560, LOC103836129, LOC103829402, LOC103870512, LOC103872134, LOC103835192, LOC103830395, LOC103850602, LOC103851944, TRNAI-AAU, LOC103854252, LOC103865253, LOC103846517, LOC103846614, LOC103846109, LOC103867446, LOC103833473, LOC103830742, LOC103842300, LOC103874443, LOC103837984, LOC103856830, LOC103852564,
LOC103835592, LOC103849739, LOC103844946, LOC103866557, LOC103852477, LOC103842657, LOC103852041, LOC103859223, TRNAC-GCA, LOC103848371, LOC103861494, LOC103853204, LOC103847369, LOC103854963, LOC103839355, LOC103844578, LOC103841544, LOC103868925, LOC103858027, LOC103846120, LOC103842892, LOC103846423, LOC103869334, LOC103838590, LOC103859357,
TRNAW-CCA, LOC103859497, LOC103859298, LOC103839903, LOC103863163, LOC103874364, LOC103837253, LOC103848856, LOC103871823, LOC103871614, LOC103830614, LOC103847216, TRNAQ-UUG, LOC103860146, LOC103874692, LOC103861834, LOC103838095, LOC103837753, LOC103855124, LOC103843224, LOC103854834, LOC103864242, LOC103869278, LOC103862826, LOC103858884,
LOC103846318, LOC103858026, LOC103838361, LOC103863107, LOC103858378, LOC103841005, LOC103874432, LOC103853094, LOC103846516, LOC103835977, LOC103873051, LOC103849902, LOC103860612, LOC103847691, LOC103867173, LOC103839383, LOC103842903, LOC103848366, LOC103848885, LOC103873219, LOC103873010, LOC103855449, LOC103829268, LOC103865689, LOC103855154,
LOC103843605, LOC103859308, LOC103855123, LOC103868009, LOC103844447, LOC103850918, LOC103867355, LOC103831467, LOC103866680, LOC103857088, LOC103855549, LOC103874363, LOC103830398, LOC103873977, LOC103873785, LOC103842775, LOC103842108, TRNAV-CAC, LOC103837946, LOC103851161, LOC103855477, LOC103838949, LOC103866586, LOC103868344, LOC103859028,
LOC103850348, TRNAL-CAG, LOC103858620, LOC103853206, LOC103836128, LOC103853035, LOC103837279, LOC103851319, LOC103860137, LOC103873778, LOC103868397, LOC103864017, LOC103850812, LOC103869034, LOC103830069, LOC103867693, LOC103841291, LOC103862183, LOC103872559, LOC103830987, LOC103835859, LOC103856835, LOC103847208, LOC103836228, LOC103834420,
LOC103859195, LOC103836314, LOC103857360, LOC103836310, LOC103847544, LOC103859866, LOC103851234, LOC103859893, LOC103864664, LOC103861663, LOC103847541, LOC103830712, LOC103844542, LOC103866448, LOC103866562, LOC103867447, LOC103840902, LOC103833095, LOC103837806, LOC103839749, LOC103859021, LOC103846462, LOC103850369, LOC103830948, LOC103869615,
LOC103839644, LOC103839643, LOC103847166, LOC103874642, LOC103861002, LOC103874269, LOC103831309, TRNAM-CAU, LOC103856961, LOC103837886, LOC103831575, LOC103868054, LOC103850903, LOC103854168, LOC103841891, LOC103867960, LOC103859561, LOC103861897

Regulon: LOC103828433 targets
Product: NAC domain-containing protein 37
